Organism: Paeniglutamicibacter gangotriensis Lz1y. Proteins placed by automatic annotation (unreviewed entries).

Other members. Genes: ADIAG_03255 (M7MR95), pgsA1 (ADIAG_01233, M7MS58)

Pathway: phospholipid metabolism (lipid metabolism) in Paeniglutamicibacter gangotriensis Lz1y.
